Hopanoid biosynthesis in Paraburkholderia ultramafica

Class: Secondary metabolite biosynthesis. Proteins placed by automatic annotation (unreviewed entries).

Other members. Genes: shc (LMG28614_04581, A0A6S7BG31)
